Pathway: Terpenoid backbone biosynthesis - Brevibacterium flavum
KEGG pathway bfv00900
Organism: Brevibacterium flavum (Prokaryotes > Bacteria > Actinomycetota > Corynebacterium)
Projected from a reference pathway through KEGG orthologs, so not all of it need apply to this organism.
Class: Metabolism > Metabolism of terpenoids and polyketides

[C5 isoprenoid biosynthesis, non-mevalonate pathway (module M00096, complete in this genome)]
1. D-Glyceraldehyde 3-phosphate + Pyruvate <=> 1-Deoxy-D-xylulose 5-phosphate. Pyruvate + D-Glyceraldehyde 3-phosphate <=> 1-Deoxy-D-xylulose 5-phosphate + CO2 (R05636, EC 2.2.1.7). Catalysed by 1-deoxy-D-xylulose-5-phosphate synthase: C628_09145.
2. 1-Deoxy-D-xylulose 5-phosphate => 2-C-Methyl-D-erythritol 4-phosphate. 2-C-Methyl-D-erythritol 4-phosphate + NADP+ <=> 1-Deoxy-D-xylulose 5-phosphate + NADPH + H+ (R05688, EC 1.1.1.267). Catalysed by 1-deoxy-D-xylulose-5-phosphate reductoisomerase: C628_09730.
3. 2-C-Methyl-D-erythritol 4-phosphate => 4-(Cytidine 5'-diphospho)-2-C-methyl-D-erythritol. 2-C-Methyl-D-erythritol 4-phosphate + CTP <=> 4-(Cytidine 5'-diphospho)-2-C-methyl-D-erythritol + Diphosphate (R05633, EC 2.7.7.60). Catalysed by 2-C-methyl-D-erythritol 4-phosphate cytidylyltransferase: ispD (C628_13185).
4. 4-(Cytidine 5'-diphospho)-2-C-methyl-D-erythritol => 2-Phospho-4-(cytidine 5'-diphospho)-2-C-methyl-D-erythritol. 4-(Cytidine 5'-diphospho)-2-C-methyl-D-erythritol + ATP <=> 2-Phospho-4-(cytidine 5'-diphospho)-2-C-methyl-D-erythritol + ADP (R05634, EC 2.7.1.148). Catalysed by 4-diphosphocytidyl-2-C-methyl-D-erythritol kinase: C628_05020.
5. 2-Phospho-4-(cytidine 5'-diphospho)-2-C-methyl-D-erythritol => 2-C-Methyl-D-erythritol 2,4-cyclodiphosphate. 2-Phospho-4-(cytidine 5'-diphospho)-2-C-methyl-D-erythritol <=> 2-C-Methyl-D-erythritol 2,4-cyclodiphosphate + CMP (R05637, EC 4.6.1.12). Catalysed by 2-C-methyl-D-erythritol 2,4-cyclodiphosphate synthase: ispF (C628_13180).
6. 2-C-Methyl-D-erythritol 2,4-cyclodiphosphate => 1-Hydroxy-2-methyl-2-butenyl 4-diphosphate. 2-C-Methyl-D-erythritol 2,4-cyclodiphosphate + 2 Reduced ferredoxin <=> 1-Hydroxy-2-methyl-2-butenyl 4-diphosphate + H2O + 2 Oxidized ferredoxin (R08689, EC 1.17.7.1). Catalysed by (E)-4-hydroxy-3-methylbut-2-enyl-diphosphate synthase: ispG (C628_09715). Alternatively: 1-Hydroxy-2-methyl-2-butenyl 4-diphosphate + H2O + Oxidized flavodoxin <=> 2-C-Methyl-D-erythritol 2,4-cyclodiphosphate + Reduced flavodoxin (R10859, EC 1.17.7.3). Catalysed by (E)-4-hydroxy-3-methylbut-2-enyl-diphosphate synthase: ispG.
7. 1-Hydroxy-2-methyl-2-butenyl 4-diphosphate => Isopentenyl diphosphate. 1-Hydroxy-2-methyl-2-butenyl 4-diphosphate + 2 Reduced ferredoxin + 2 H+ <=> Isopentenyl diphosphate + 2 Oxidized ferredoxin + H2O (R05884, EC 1.17.7.4). Catalysed by 4-hydroxy-3-methylbut-2-en-1-yl diphosphate reductase: ispH (C628_05590).
8. Isopentenyl diphosphate <=> Dimethylallyl diphosphate (R01123, EC 5.3.3.2). Catalysed by isopentenyl-diphosphate Delta-isomerase: C628_11145.

[C10-C20 isoprenoid biosynthesis, bacteria (module M00364, complete in this genome)]
1. Dimethylallyl diphosphate + Isopentenyl diphosphate => Geranyl diphosphate. Dimethylallyl diphosphate + Isopentenyl diphosphate <=> Diphosphate + Geranyl diphosphate (R01658, EC 2.5.1.1). Catalysed by geranylgeranyl diphosphate synthase, type I: C628_10485; geranylgeranyl diphosphate synthase, type II: C628_03565.
2. Geranyl diphosphate + Isopentenyl diphosphate => trans,trans-Farnesyl diphosphate. Geranyl diphosphate + Isopentenyl diphosphate <=> Diphosphate + trans,trans-Farnesyl diphosphate (R02003, EC 2.5.1.10). Catalysed by geranylgeranyl diphosphate synthase, type I: C628_10485; geranylgeranyl diphosphate synthase, type II: C628_03565.
3. trans,trans-Farnesyl diphosphate + Isopentenyl diphosphate => Geranylgeranyl diphosphate. trans,trans-Farnesyl diphosphate + Isopentenyl diphosphate <=> Diphosphate + Geranylgeranyl diphosphate (R02061, EC 2.5.1.29). Catalysed by geranylgeranyl diphosphate synthase, type I: C628_10485; geranylgeranyl diphosphate synthase, type II: C628_03565.

[Further reactions]
* Acetyl-CoA <=> Acetoacetyl-CoA. 2 Acetyl-CoA <=> CoA + Acetoacetyl-CoA (R00238, EC 2.3.1.9). Catalysed by acetyl-CoA C-acetyltransferase: C628_11590.
* Geranyl diphosphate + Isopentenyl diphosphate => 2-cis,6-trans-Farnesyl diphosphate. Geranyl diphosphate + Isopentenyl diphosphate <=> 2-cis,6-trans-Farnesyl diphosphate + Diphosphate (R08528, EC 2.5.1.68). Catalysed by short-chain Z-isoprenyl diphosphate synthase: C628_05430.
* 1-Hydroxy-2-methyl-2-butenyl 4-diphosphate => Dimethylallyl diphosphate. Dimethylallyl diphosphate + 2 Oxidized ferredoxin + H2O <=> 1-Hydroxy-2-methyl-2-butenyl 4-diphosphate + 2 Reduced ferredoxin + 2 H+ (R08210, EC 1.17.7.4). Catalysed by 4-hydroxy-3-methylbut-2-en-1-yl diphosphate reductase: ispH.
* trans,trans-Farnesyl diphosphate => di-trans,poly-cis-Undecaprenyl diphosphate. trans,trans-Farnesyl diphosphate + 8 Isopentenyl diphosphate <=> di-trans,poly-cis-Undecaprenyl diphosphate + 8 Diphosphate (R06447, EC 2.5.1.31). Catalysed by undecaprenyl diphosphate synthase: C628_11035.

[Modules complete in this genome]
* C10-C20 isoprenoid biosynthesis, bacteria (M00364)
* C10-C20 isoprenoid biosynthesis, archaea (M00365)
* C5 isoprenoid biosynthesis, non-mevalonate pathway (M00096)
